MapMan bin: RNA processing > pre-mRNA splicing > U1/U2/U4/U5-associated Sm accessory ribonucleoprotein complex > component Sm-F
Species: Aquilegia oxysepala
Database: MapMan bin assignment (PLAZA 5.0)
Identifier: 16.2.2.6
Parent bin: RNA processing > pre-mRNA splicing > U1/U2/U4/U5-associated Sm accessory ribonucleoprotein complex

Genes assigned to this bin (1):
- Aqoxy7G03056
